Carbohydrate-active enzymes of one genome, by CAZy family (locus or protein name [GenBank protein]).
Glycoside Hydrolases (GH) in 41 proteins; GlycosylTransferases (GT) in 60 proteins; Polysaccharide Lyases (PL) in 1 proteins; Carbohydrate Esterases (CE) in 8 proteins; Carbohydrate-Binding Modules (CBM) in 5 proteins

GH1
  IVB26_28515 [UPK25255.1]
GH3
  IVB26_33705 [UPK26192.1]
  IVB26_21840 (NagZ) [UPK24030.1]
GH5
  IVB26_02775 [UPK27557.1]
GH10
  IVB26_31600 [UPK25805.1]
GH13
  IVB26_09945 [UPK28707.1]
  IVB26_42125 [UPK31379.1]
  IVB26_01215 [UPK27272.1]
  IVB26_01220 [UPK27273.1]
GH15
  IVB26_38870 [UPK31128.1]
  IVB26_09955 [UPK28709.1]
GH16
  IVB26_34585 [UPK30776.1]
GH17
  IVB26_21400 [UPK30609.1]
GH23
  IVB26_10480 [UPK28804.1]
  IVB26_30740 [UPK30720.1]
  IVB26_35460 [UPK26501.1]
  IVB26_21930 [UPK24046.1]
  IVB26_23740 [UPK24369.1]
  IVB26_05785 [UPK28085.1]
  IVB26_25330 [UPK24666.1]
  IVB26_23445 [UPK24315.1]
GH39
  IVB26_30775 [UPK25663.1]
GH77
  IVB26_09950 (MalQ) [UPK28708.1]
GH102
  IVB26_00050 [UPK27050.1]
GH103
  IVB26_17625 [UPK30107.1]
  IVB26_19930 [UPK23689.1]
  IVB26_30440 [UPK25600.1]
  IVB26_04945 [UPK27951.1]
  IVB26_21715 [UPK24006.1]
  IVB26_32410 [UPK25953.1]
GH141
  IVB26_31040 (fragment) [UPK25707.1]
GH172
  IVB26_17610 [UPK30104.1]
GH176
  IVB26_12945 [UPK29258.1]
GH186
  IVB26_39880 [UPK31284.1]
GHnc
  IVB26_09630 [UPK28646.1]
  IVB26_17965 [UPK30165.1]
  IVB26_30790 [UPK25666.1]
GT1
  IVB26_15795 (fragment) [UPK29782.1]
  IVB26_15800 (fragment) [UPK29783.1]
GT2
  IVB26_08765 [UPK28481.1]
  IVB26_39885 (MdoH) [UPK31285.1]
  IVB26_15805 [UPK29784.1]
  IVB26_01605 [UPK27345.1]
  IVB26_07755 (NodC) [UPK28317.1]
  IVB26_30435 [UPK25599.1]
  IVB26_33315 [UPK26121.1]
  IVB26_20365 [UPK23765.1]
  IVB26_24935 [UPK24598.1]
  IVB26_27635 [UPK25093.1]
  IVB26_25960 [UPK24778.1]
  IVB26_33535 [UPK26161.1]
  IVB26_33540 [UPK26162.1]
  IVB26_25695 [UPK24731.1]
  IVB26_27645 [UPK25095.1]
GT2+GH17
  IVB26_21410 [UPK23953.1]
GT4
  IVB26_42270 [UPK31404.1]
  IVB26_12935 [UPK29256.1]
  IVB26_15810 [UPK30533.1]
  IVB26_40100 [UPK30867.1]
  IVB26_10570 [UPK28822.1]
  IVB26_31050 [UPK25709.1]
  IVB26_03395 [UPK27667.1]
  IVB26_27190 [UPK25011.1]
  IVB26_30810 [UPK25670.1]
  IVB26_30780 [UPK25664.1]
  IVB26_30990 [UPK25700.1]
  IVB26_30770 [UPK25662.1]
  IVB26_23060 [UPK24247.1]
  IVB26_27315 [UPK25033.1]
  IVB26_27715 [UPK25109.1]
  IVB26_28235 [UPK25203.1]
  IVB26_31025 [UPK25704.1]
GT5
  IVB26_13075 (GlgA) [UPK29283.1]
  IVB26_29835 (GlgA) [UPK25485.1]
GT9
  IVB26_27310 (WaaF) [UPK25032.1]
GT19
  IVB26_22225 (LpxB) [UPK24096.1]
GT20
  IVB26_36990 [UPK26765.1]
GT23
  IVB26_07785 [UPK28322.1]
GT26
  IVB26_33555 [UPK26165.1]
GT30
  IVB26_33260 [UPK26110.1]
GT32
  IVB26_37770 [UPK26910.1]
GT35
  IVB26_35085 [UPK26442.1]
GT39
  IVB26_30595 [UPK25629.1]
GT41
  IVB26_20415 [UPK23775.1]
  IVB26_20410 [UPK23774.1]
  IVB26_20405 [UPK23773.1]
  IVB26_25860 [UPK24763.1]
GT51
  IVB26_14570 [UPK29565.1]
  IVB26_20350 (PbpC) [UPK30596.1]
  IVB26_01445 (MtgA) [UPK27315.1]
  IVB26_19580 [UPK23621.1]
  IVB26_01260 [UPK27279.1]
GT119
  IVB26_10745 (FtsW) [UPK28855.1]
GT121
  IVB26_27295 [UPK25029.1]
  IVB26_10660 [UPK28840.1]
GTnc
  IVB26_27285 [UPK25027.1]
  IVB26_30110 [UPK25538.1]
PL1
  IVB26_07910 [UPK28340.1]
CE4
  IVB26_18905 [UPK30578.1]
  IVB26_23865 [UPK24393.1]
  IVB26_07750 (NodB) [UPK28316.1]
  IVB26_28440 (PuuE) [UPK25241.1]
  IVB26_38115 [UPK26975.1]
  IVB26_23870 [UPK24394.1]
CE11
  IVB26_10785 (LpxC) [UPK28863.1]
CE12
  IVB26_31035 [UPK25706.1]
CBM48+GH13
  IVB26_40070 (TreZ) [UPK31315.1]
  IVB26_09930 (GlgX) [UPK28704.1]
  IVB26_09935 (GlgB) [UPK28705.1]
CBM50
  IVB26_37145 [UPK26793.1]
CBM50+CBM50
  IVB26_21785 [UPK24019.1]

Together, these records describe Bradyrhizobium sp. 195.